Membrane Lipid Metabolism in Chryseobacterium chaponense DSM 23145
Subsystem of EMBL GEMs Chryseobacterium chaponense DSM 23145, a genome-scale metabolic model of Chryseobacterium chaponense DSM 23145. It holds 54 reactions and 26 genes.
The model file names no subsystems; reactions are grouped by the subsystem or pathway that their identifiers have in BiGG, VMH, KEGG or MetaCyc, so a group may be only a fragment of its pathway.

- Butanoyl-CoA + FAD ⇌ Crotonoyl-CoA + FADH2 in the cytosol. Acyl-CoA dehydrogenase (butanoyl-CoA) (EC 1.3.99.3), encoded by WP_076387432.1 or WP_076387564.1.
- (S)-3-Hydroxybutanoyl-CoA ⇌ Crotonoyl-CoA + H2O in the cytosol. 3-hydroxyacyl-CoA dehydratase (3-hydroxybutanoyl-CoA) (EC 4.2.1.55), encoded by WP_076386315.1 or WP_076388311.1.
- FAD + Hexanoyl-CoA (n-C6:0CoA) ⇌ FADH2 + Trans-Hex-2-enoyl-CoA in the cytosol. Acyl-CoA dehydrogenase (hexanoyl-CoA) (EC 1.3.99.3), encoded by WP_076387432.1 or WP_076387564.1.
- (S)-3-Hydroxyhexanoyl-CoA ⇌ H2O + Trans-Hex-2-enoyl-CoA in the cytosol. 3-hydroxyacyl-CoA dehydratase (3-hydroxyhexanoyl-CoA) (EC 4.2.1.74), encoded by WP_076386315.1 or WP_076388311.1.
- FAD + Octanoyl-CoA (n-C8:0CoA) ⇌ FADH2 + Trans-Oct-2-enoyl-CoA in the cytosol. Acyl-CoA dehydrogenase (octanoyl-CoA) (EC 1.3.99.3), encoded by WP_076387564.1.
- (S)-3-Hydroxyoctanoyl-CoA ⇌ H2O + Trans-Oct-2-enoyl-CoA in the cytosol. 3-hydroxyacyl-CoA dehydratase (3-hydroxyoctanoyl-CoA) (EC 4.2.1.74), encoded by WP_076386315.1 or WP_076388311.1.
- Dodecanoyl-CoA (n-C12:0CoA) + FAD → Trans-Dodec-2-enoyl-CoA + FADH2 in the cytosol. Acyl-CoA dehydrogenase (dodecanoyl-CoA) (EC 1.3.99.3), encoded by WP_076387564.1.
- (S)-3-Hydroxydodecanoyl-CoA ⇌ Trans-Dodec-2-enoyl-CoA + H2O in the cytosol. 3-hydroxyacyl-CoA dehydratase (3-hydroxydodecanoyl-CoA) (EC 4.2.1.74), encoded by WP_076386315.1 or WP_076388311.1.
- FAD + Tetradecanoyl-CoA (n-C14:0CoA) ⇌ FADH2 + Trans-Tetradec-2-enoyl-CoA in the cytosol. Acyl-CoA dehydrogenase (tetradecanoyl-CoA) (EC 1.3.99.3), encoded by WP_076387564.1.
- Tetradecenoyl-CoA (n-C14:1CoA) ⇌ Trans-Tetradec-2-enoyl-CoA in the cytosol. 3-cis-2-trans-enoyl-CoA isomerase (EC 5.3.3.8), encoded by WP_076386315.1 or WP_076388311.1.
- (S)-3-Hydroxytetradecanoyl-CoA ⇌ H2O + Trans-Tetradec-2-enoyl-CoA in the cytosol. 3-hydroxyacyl-CoA dehydratase (3-hydroxytetradecanoyl-CoA) (EC 4.2.1.74), encoded by WP_076386315.1 or WP_076388311.1.
- FAD + Palmitoyl-CoA (n-C16:0CoA) ⇌ FADH2 + Trans-Hexadec-2-enoyl-CoA in the cytosol. Acyl-CoA dehydrogenase (hexadecanoyl-CoA) (EC 1.3.99.3), encoded by WP_076387564.1.
- Hexadecenoyl-CoA (n-C16:1CoA) ⇌ Trans-Hexadec-2-enoyl-CoA in the cytosol. 3-cis-2-trans-enoyl-CoA isomerase (EC 5.3.3.8), encoded by WP_076386315.1 or WP_076388311.1.
- (S)-3-Hydroxyhexadecanoyl-CoA ⇌ H2O + Trans-Hexadec-2-enoyl-CoA in the cytosol. 3-hydroxyacyl-CoA dehydratase (3-hydroxyhexadecanoyl-CoA) (EC 4.2.1.74), encoded by WP_076386315.1 or WP_076388311.1.
- FAD + Stearoyl-CoA (n-C18:0CoA) ⇌ FADH2 + Trans-Octadec-2-enoyl-CoA in the cytosol. Acyl-CoA dehydrogenase (octadecanoyl-CoA), encoded by WP_076387564.1.
- Octadecenoyl-CoA (n-C18:1CoA) ⇌ Trans-Octadec-2-enoyl-CoA in the cytosol. 3-cis-2-trans-enoyl-CoA isomerase (EC 5.3.3.8), encoded by WP_076386315.1 or WP_076388311.1.
- (S)-3-Hydroxyoctadecanoyl-CoA ⇌ H2O + Trans-Octadec-2-enoyl-CoA in the cytosol. 3-hydroxyacyl-CoA dehydratase (3-hydroxyoctadecanoyl-CoA) (EC 4.2.1.134), encoded by WP_076386315.1 or WP_076388311.1.
- 2 Acetyl-CoA ⇌ Acetoacetyl-CoA + CoA in the cytosol. Acetyl-CoA C-acetyltransferase (EC 2.3.1.9), encoded by WP_076387096.1 or WP_076387117.1 or WP_076388301.1.
- Acetoacetyl-CoA + H+ + NADH ⇌ (S)-3-Hydroxybutanoyl-CoA + NAD+ in the cytosol. 3-hydroxyacyl-CoA dehydrogenase (acetoacetyl-CoA) (EC 1.1.1.35), encoded by WP_076387177.1.
- (S)-3-Hydroxybutanoyl-CoA + NAD+ → Acetoacetyl-CoA + H+ + NADH in the cytosol. 3-hydroxyacyl-CoA dehydrogenase (acetoacetyl-CoA) (EC 1.1.1.35), encoded by WP_076388311.1.
- Acetyl-CoA + Butanoyl-CoA ⇌ 3-Oxohexanoyl-CoA + CoA in the cytosol. Acetyl-CoA C-acyltransferase (butanoyl-CoA) (r) (EC 2.3.1.9), encoded by WP_076387117.1.
- 3-Oxohexanoyl-CoA + H+ + NADH ⇌ (S)-3-Hydroxyhexanoyl-CoA + NAD+ in the cytosol. 3-hydroxyacyl-CoA dehydrogenase (3-oxohexanoyl-CoA) (EC 1.1.1.35), encoded by WP_076387116.1 or WP_076387177.1.
- (S)-3-Hydroxyhexanoyl-CoA + NAD+ → 3-Oxohexanoyl-CoA + H+ + NADH in the cytosol. 3-hydroxyacyl-CoA dehydrogenase (3-oxohexanoyl-CoA) (EC 1.1.1.35), encoded by WP_076388311.1.
- Acetyl-CoA + Hexanoyl-CoA (n-C6:0CoA) ⇌ 3-Oxooctanoyl-CoA + CoA in the cytosol. Acetyl-CoA C-acyltransferase (hexanoyl-CoA) (r) (EC 2.3.1.9), encoded by WP_076387117.1.
- 3-Oxooctanoyl-CoA + H+ + NADH ⇌ (S)-3-Hydroxyoctanoyl-CoA + NAD+ in the cytosol. 3-hydroxyacyl-CoA dehydrogenase (3-oxooctanoyl-CoA) (EC 1.1.1.35), encoded by WP_076387116.1 or WP_076387177.1.
- (S)-3-Hydroxyoctanoyl-CoA + NAD+ → 3-Oxooctanoyl-CoA + H+ + NADH in the cytosol. 3-hydroxyacyl-CoA dehydrogenase (3-oxooctanoyl-CoA) (EC 1.1.1.35), encoded by WP_076388311.1.
- Acetyl-CoA + Octanoyl-CoA (n-C8:0CoA) ⇌ 3-Oxodecanoyl-CoA + CoA in the cytosol. Acetyl-CoA C-acyltransferase (octanoyl-CoA) (r) (EC 2.3.1.9), encoded by WP_076387117.1.
- 3-Oxodecanoyl-CoA + H+ + NADH ⇌ (S)-3-Hydroxydecanoyl-CoA + NAD+ in the cytosol. 3-hydroxyacyl-CoA dehydrogenase (3-oxodecanoyl-CoA) (EC 1.1.1.35), encoded by WP_076387116.1 or WP_076387177.1.
- (S)-3-Hydroxydecanoyl-CoA ⇌ Trans-Dec-2-enoyl-CoA + H2O in the cytosol. 3-hydroxyacyl-CoA dehydratase (3-hydroxydecanoyl-CoA) (EC 4.2.1.74), encoded by WP_076386315.1 or WP_076388311.1.
- Decanoyl-CoA (n-C10:0CoA) + FAD ⇌ Trans-Dec-2-enoyl-CoA + FADH2 in the cytosol. Acyl-CoA dehydrogenase (decanoyl-CoA) (EC 1.3.99.3), encoded by WP_076387564.1.
- (S)-3-Hydroxydecanoyl-CoA + NAD+ → 3-Oxodecanoyl-CoA + H+ + NADH in the cytosol. 3-hydroxyacyl-CoA dehydrogenase (3-oxodecanoyl-CoA) (EC 1.1.1.35), encoded by WP_076388311.1.
- 3-Oxododecanoyl-CoA + CoA → Acetyl-CoA + Decanoyl-CoA (n-C10:0CoA) in the cytosol. Acetyl-CoA C-acyltransferase (decanoyl-CoA) (r) (EC 2.3.1.9), encoded by WP_076387117.1.
- Acetyl-CoA + Dodecanoyl-CoA (n-C12:0CoA) ⇌ 3-Oxotetradecanoyl-CoA + CoA in the cytosol. Acetyl-CoA C-acyltransferase (dodecanoyl-CoA) (r) (EC 2.3.1.9), encoded by WP_076387117.1.
- 3-Oxotetradecanoyl-CoA + H+ + NADH ⇌ (S)-3-Hydroxytetradecanoyl-CoA + NAD+ in the cytosol. 3-hydroxyacyl-CoA dehydrogenase (3-oxotetradecanoyl-CoA) (EC 1.1.1.35), encoded by WP_076387116.1 or WP_076387177.1.
- (S)-3-Hydroxytetradecanoyl-CoA + NAD+ → 3-Oxotetradecanoyl-CoA + H+ + NADH in the cytosol. 3-hydroxyacyl-CoA dehydrogenase (3-oxotetradecanoyl-CoA) (EC 1.1.1.35), encoded by WP_076388311.1.
- Acetyl-CoA + Tetradecanoyl-CoA (n-C14:0CoA) ⇌ 3-Oxohexadecanoyl-CoA + CoA in the cytosol. Acetyl-CoA C-acyltransferase (tetradecanoyl-CoA) (r) (EC 2.3.1.9), encoded by WP_076387117.1.
- 3-Oxohexadecanoyl-CoA + H+ + NADH ⇌ (S)-3-Hydroxyhexadecanoyl-CoA + NAD+ in the cytosol. 3-hydroxyacyl-CoA dehydrogenase (3-oxohexadecanoyl-CoA) (EC 1.1.1.35), encoded by WP_076387116.1 or WP_076387177.1.
- (S)-3-Hydroxyhexadecanoyl-CoA + NAD+ → 3-Oxohexadecanoyl-CoA + H+ + NADH in the cytosol. 3-hydroxyacyl-CoA dehydrogenase (3-oxohexadecanoyl-CoA) (EC 1.1.1.35), encoded by WP_076388311.1.
- Acetyl-CoA + ATP + Bicarbonate → ADP + H+ + Malonyl-CoA + Phosphate in the cytosol. Acetyl-CoA carboxylase (EC 6.4.1.2), encoded by WP_076385287.1 and WP_076385289.1 and WP_076385303.1 and WP_076386661.1.
- Acyl carrier protein + Malonyl-CoA ⇌ CoA + Malonyl-[acyl-carrier protein] in the cytosol. Malonyl-CoA-ACP transacylase (EC 2.3.1.86), encoded by WP_076387283.1.
- Acetoacetyl-ACP + 14 H+ + 4 Malonyl-[acyl-carrier protein] + 10 NADPH → 4 Acyl carrier protein + 4 CO2 + Dodecanoyl-ACP (n-C12:0ACP) + 5 H2O + 10 NADP+ in the cytosol. Fatty acid biosynthesis (n-C12:0), encoded by (WP_076384133.1 and WP_076386794.1 and WP_076387184.1 and WP_076387660.1) or (WP_076386794.1 and WP_076387184.1 and WP_076387658.1 and WP_076387660.1).
- Acyl carrier protein + Acetyl-CoA ⇌ Acetyl-ACP + CoA in the cytosol. Acetyl-CoA ACP transacylase (EC 2.3.1.86), encoded by WP_076384133.1 or WP_076386985.1 or WP_076387243.1 or WP_076387587.1 or (WP_076384135.1 and WP_076387587.1).
- Acetyl-ACP + H+ + Malonyl-[acyl-carrier protein] → Acyl carrier protein + Acetoacetyl-ACP + CO2 in the cytosol. Beta-ketoacyl-ACP synthase (EC 2.3.1.86), encoded by WP_076384133.1 or WP_076387243.1 or WP_076387587.1 or WP_076387658.1 or (WP_076384133.1 and WP_076386985.1).
- Acetoacetyl-ACP + 17 H+ + 5 Malonyl-[acyl-carrier protein] + 12 NADPH → 5 Acyl carrier protein + 5 CO2 + 6 H2O + Myristoyl-ACP (n-C14:0ACP) + 12 NADP+ in the cytosol. Fatty acid biosynthesis (n-C14:0), encoded by (WP_076384133.1 and WP_076386794.1 and WP_076387184.1 and WP_076387660.1) or (WP_076386794.1 and WP_076387184.1 and WP_076387658.1 and WP_076387660.1).
- Acetoacetyl-ACP + 20 H+ + 6 Malonyl-[acyl-carrier protein] + 14 NADPH → 6 Acyl carrier protein + 6 CO2 + 7 H2O + 14 NADP+ + Palmitoyl-ACP (n-C16:0ACP) in the cytosol. Fatty acid biosynthesis (n-C16:0), encoded by (WP_076384133.1 and WP_076386794.1 and WP_076387184.1 and WP_076387660.1) or (WP_076386794.1 and WP_076387184.1 and WP_076387658.1 and WP_076387660.1).
- Dodecanoyl-ACP (n-C12:0ACP) + 2 H+ + Malonyl-[acyl-carrier protein] + NADPH → (R)-3-Hydroxytetradecanoyl-[acyl-carrier protein] + Acyl carrier protein + CO2 + NADP+ in the cytosol. 3-hydroxy-myristoyl-ACP synthesis, encoded by (WP_076384133.1 and WP_076386794.1) or (WP_076386794.1 and WP_076387658.1) or (WP_076384133.1 and WP_076386794.1 and WP_076386985.1) or (WP_076384133.1 and WP_076386985.1 and WP_076387102.1) or (WP_076384133.1 and WP_076386985.1 and WP_076387482.1).
- Acetyl-CoA + H+ + Malonyl-[acyl-carrier protein] → Acetoacetyl-ACP + CO2 + CoA in the cytosol. Beta-ketoacyl-ACP synthase (2) (EC 2.3.1.180), encoded by WP_076384133.1 or WP_076387243.1 or WP_076387587.1 or (WP_076384133.1 and WP_076386985.1).
- H+ + Malonyl-[acyl-carrier protein] → Acetyl-ACP + CO2 in the cytosol. Malonyl-ACP decarboxylase (EC 4.1.1.87), encoded by WP_076384133.1 or WP_076387243.1 or WP_076387587.1 or WP_076387658.1.
- H2O + 0.02 CDPdiacylglycerol (E coli) → CMP + 2 H+ + 0.02 Phosphatidate (E.coli) in the cytosol. CDP-Diacylglycerol pyrophostatase (Ecoli), no gene assigned.
- CTP + H+ + 0.02 Phosphatidate (E.coli) ⇌ Diphosphate + 0.02 CDPdiacylglycerol (E coli) in the cytosol. CDP-Diacylglycerol synthetase (Ecoli), encoded by WP_076386853.1.
- 3-Oxododecanoyl-CoA + H+ + NADH ⇌ (S)-3-Hydroxydodecanoyl-CoA + NAD+ in the cytosol. 3-hydroxyacyl-CoA dehydrogenase (3-oxododecanoyl-CoA) (EC 1.1.1.35), encoded by WP_076387116.1 or WP_076387177.1.
- (S)-3-Hydroxydodecanoyl-CoA + NAD+ → 3-Oxododecanoyl-CoA + H+ + NADH in the cytosol. 3-hydroxyacyl-CoA dehydrogenase (3-oxododecanoyl-CoA) (EC 1.1.1.35), encoded by WP_076388311.1.
- 3-Oxooctadecanoyl-CoA + H+ + NADH ⇌ (S)-3-Hydroxyoctadecanoyl-CoA + NAD+ in the cytosol. 3-hydroxyacyl-CoA dehydrogenase (3-oxooctadecanoyl-CoA), peroxisomal (EC 1.1.1.35), encoded by WP_076387177.1.
- (S)-3-Hydroxyoctadecanoyl-CoA + NAD+ → 3-Oxooctadecanoyl-CoA + H+ + NADH in the cytosol. 3-hydroxyacyl-CoA dehydrogenase (3-oxooctadecanoyl-CoA) (EC 1.1.1.35), encoded by WP_076388311.1.

Genes: WP_076387096.1, WP_076387117.1, WP_076388301.1, WP_076385287.1, WP_076385289.1, WP_076385303.1, WP_076386661.1, WP_076387432.1, WP_076387564.1, WP_076384133.1, WP_076386985.1, WP_076387243.1, WP_076387587.1, WP_076384135.1, WP_076386794.1, WP_076387184.1, WP_076387660.1, WP_076387658.1, WP_076386315.1, WP_076388311.1, WP_076386853.1, WP_076387177.1, WP_076387116.1, WP_076387102.1, WP_076387482.1, WP_076387283.1